Protoporphyrin-IX biosynthesis in Kiloniella spongiae

Class: Porphyrin-containing compound metabolism. Proteins placed by automatic annotation (unreviewed entries).

Sub-pathway: 5-aminolevulinate from L-glutamyl-tRNA(Glu)
Step 1 of 2: glutamyl-tRNA reductase (EC 1.2.1.70). Genes: hemA (WH96_17630, A0A0H2MB06)
  (S)-4-amino-5-oxopentanoate + tRNA(Glu) + NADP(+) = L-glutamyl-tRNA(Glu) + NADPH + H(+) [RHEA:12344]

Sub-pathway: 5-aminolevulinate from glycine
Step 1 of 1: 5-aminolevulinate synthase (EC 2.3.1.37). Genes: WH96_12640 (A0A0H2MDV6)
  succinyl-CoA + glycine + H(+) = 5-aminolevulinate + CO2 + CoA [RHEA:12921]

Sub-pathway: coproporphyrinogen-III from 5-aminolevulinate
Step 1 of 4: porphobilinogen synthase (EC 4.2.1.24). Genes: WH96_17765 (A0A0H2MAH7)
  2 5-aminolevulinate = porphobilinogen + 2 H2O + H(+) [RHEA:24064]
Step 2 of 4: hydroxymethylbilane synthase (EC 2.5.1.61). Genes: hemC (WH96_09665, A0A0H2MVL0)
  4 porphobilinogen + H2O = hydroxymethylbilane + 4 NH4(+) [RHEA:13185]
Step 4 of 4: uroporphyrinogen decarboxylase (EC 4.1.1.37). Genes: hemE (WH96_10440, A0A0H2MF79)
  uroporphyrinogen III + 4 H(+) = coproporphyrinogen III + 4 CO2 [RHEA:19865]

Sub-pathway: protoporphyrinogen-IX from coproporphyrinogen-III (AdoMet route)
Step 1 of 1: coproporphyrinogen dehydrogenase (EC 1.3.98.3). Genes: WH96_03435 (A0A0H2MK35)
  coproporphyrinogen III + 2 S-adenosyl-L-methionine = protoporphyrinogen IX + 2 5'-deoxyadenosine + 2 L-methionine + 2 CO2 [RHEA:15425]

Sub-pathway: protoporphyrinogen-IX from coproporphyrinogen-III (O2 route)
Step 1 of 1: coproporphyrinogen oxidase (EC 1.3.3.3). Genes: hemF (WH96_01640, A0A0H2MIL4)
  coproporphyrinogen III + O2 + 2 H(+) = protoporphyrinogen IX + 2 CO2 + 2 H2O [RHEA:18257]

Sub-pathway: protoporphyrin-IX from protoporphyrinogen-IX
Step 1 of 1. Genes: WH96_10435 (A0A0H2MVX3)
  protoporphyrinogen IX + 3 A = protoporphyrin IX + 3 AH2 [RHEA:62000]
